Enzyme: Ppp2r2b
Organism: Rattus norvegicus (translated from human by orthology)
Modification: phosphorylation

Substrates and sites (the sources may list a subunit or partner of the modifying enzyme):
Gsk3b: Ser9 [SIGNOR; PMID 20080667]